Pathway: Carbon fixation pathways in prokaryotes - Actinacidiphila bryophytorum
KEGG pathway abry00720
Organism: Actinacidiphila bryophytorum (Prokaryotes > Bacteria > Actinomycetota > Actinacidiphila)
The steps and any description are KEGG's general ones. This genome's genes are matched to them by orthology.
Class: Metabolism > Energy metabolism

[Phosphate acetyltransferase-acetate kinase pathway, acetyl-CoA => acetate (module M00579, complete in this genome)]
(1) Acetyl-CoA <=> Acetyl phosphate. Acetyl-CoA + Orthophosphate <=> CoA + Acetyl phosphate (R00230, EC 2.3.1.8). Catalysed by phosphate acetyltransferase: pta (NYE86_27600).
(2) Acetyl phosphate <=> Acetate. ATP + Acetate <=> ADP + Acetyl phosphate (R00315, EC 2.7.2.1). Catalysed by acetate kinase: NYE86_27605.

[Reductive citrate cycle (Arnon-Buchanan cycle) (module M00173, partly present)]
(1) Acetyl-CoA => Pyruvate. 2 Reduced ferredoxin + Acetyl-CoA + CO2 + 2 H+ <=> 2 Oxidized ferredoxin + Pyruvate + CoA (R01196, EC 1.2.7.11). Catalysed by 2-oxoglutarate/2-oxoacid ferredoxin oxidoreductase subunit alpha: NYE86_31800; 2-oxoglutarate/2-oxoacid ferredoxin oxidoreductase subunit beta: NYE86_31805.
(2) Pyruvate => Phosphoenolpyruvate. ATP + Pyruvate + Orthophosphate <=> AMP + Phosphoenolpyruvate + Diphosphate (R00206, EC 2.7.9.1). Catalysed by pyruvate, orthophosphate dikinase: ppdK (NYE86_07290).
(3) Phosphoenolpyruvate => Oxaloacetate. Orthophosphate + Oxaloacetate <=> H2O + Phosphoenolpyruvate + CO2 (R00345, EC 4.1.1.31). Catalysed by phosphoenolpyruvate carboxylase: ppc (NYE86_04690).
(4) Oxaloacetate => (S)-Malate. (S)-Malate + NAD+ <=> Oxaloacetate + NADH + H+ (R00342, EC 1.1.1.37). Catalysed by malate dehydrogenase: NYE86_30850.
(5) (S)-Malate <=> Fumarate. (S)-Malate <=> Fumarate + H2O (R01082, EC 4.2.1.2). Catalysed by fumarate hydratase, class I: NYE86_29915; fumarate hydratase, class II: NYE86_29935.
(6) Fumarate <=> Succinate. Quinone + Succinate <=> Hydroquinone + Fumarate (R02164, EC 1.3.5.1). Catalysed by succinate dehydrogenase flavoprotein subunit: NYE86_19785, NYE86_29645, sdhA (NYE86_30715); succinate dehydrogenase iron-sulfur subunit: NYE86_19780, NYE86_29650, NYE86_30720; succinate dehydrogenase cytochrome b subunit: NYE86_19790, sdhC (NYE86_30705); succinate dehydrogenase membrane anchor subunit: NYE86_30710.
(7) Succinate => Succinyl-CoA. ATP + Succinate + CoA <=> ADP + Orthophosphate + Succinyl-CoA (R00405, EC 6.2.1.5). Catalysed by succinyl-CoA synthetase alpha subunit: sucD (NYE86_30905); succinyl-CoA synthetase beta subunit: sucC (NYE86_30910).
(8) Succinyl-CoA => 2-Oxoglutarate. 2 Reduced ferredoxin + Succinyl-CoA + CO2 + 2 H+ <=> 2 Oxidized ferredoxin + 2-Oxoglutarate + CoA (R01197, EC 1.2.7.11, 1.2.7.3). Catalysed by 2-oxoglutarate/2-oxoacid ferredoxin oxidoreductase subunit alpha: NYE86_31800; 2-oxoglutarate/2-oxoacid ferredoxin oxidoreductase subunit beta: NYE86_31805.
(9) 2-Oxoglutarate => Isocitrate. Isocitrate + NADP+ <=> 2-Oxoglutarate + CO2 + NADPH + H+ (R00267, EC 1.1.1.42). Catalysed by isocitrate dehydrogenase: NYE86_13385.
(10) Isocitrate => cis-Aconitate. Isocitrate <=> cis-Aconitate + H2O (R01900, EC 4.2.1.3). Catalysed by aconitate hydratase A / 2-methylisocitrate dehydratase: acnA (NYE86_25280).
(11) cis-Aconitate => Citrate. Citrate <=> cis-Aconitate + H2O (R01325, EC 4.2.1.3). Catalysed by aconitate hydratase A / 2-methylisocitrate dehydratase: acnA.
(12) Citrate => (3S)-Citryl-CoA. Reaction R01322. No gene is listed for this step.
(13) (3S)-Citryl-CoA => Oxaloacetate + Acetyl-CoA. Reaction R00354. No gene is listed for this step.

[Further reactions]
(S)-Methylmalonyl-CoA => (R)-Methylmalonyl-CoA. (R)-Methylmalonyl-CoA <=> (S)-Methylmalonyl-CoA (R02765, EC 5.1.99.1). Catalysed by methylmalonyl-CoA/ethylmalonyl-CoA epimerase: mce (NYE86_27765).
(R)-Methylmalonyl-CoA <=> Succinyl-CoA (R00833, EC 5.4.99.2). Catalysed by methylmalonyl-CoA mutase, N-terminal domain: NYE86_30675.
L-Malyl-CoA <=> Acetyl-CoA + Glyoxylate (R00473, EC 4.1.3.24). Catalysed by malyl-CoA/(S)-citramalyl-CoA lyase: NYE86_27165.
Propanoyl-CoA => L-erythro-3-Methylmalyl-CoA. Propanoyl-CoA + Glyoxylate <=> L-erythro-3-Methylmalyl-CoA (R00934, EC 4.1.3.24). Catalysed by malyl-CoA/(S)-citramalyl-CoA lyase: NYE86_27165.
(3S)-Citramalyl-CoA <=> Acetyl-CoA + Pyruvate (R00237, EC 4.1.3.25). Catalysed by malyl-CoA/(S)-citramalyl-CoA lyase: NYE86_27165.
Acetoacetyl-CoA => Acetyl-CoA. 2 Acetyl-CoA <=> CoA + Acetoacetyl-CoA (R00238, EC 2.3.1.9). Catalysed by acetyl-CoA C-acetyltransferase: NYE86_04880, NYE86_13780, NYE86_27760, NYE86_32115.
10-Formyltetrahydrofolate => 5,10-Methenyltetrahydrofolate. 5,10-Methenyltetrahydrofolate + H2O <=> 10-Formyltetrahydrofolate + H+ (R01655, EC 3.5.4.9). Catalysed by methylenetetrahydrofolate dehydrogenase (NADP+) / methenyltetrahydrofolate cyclohydrolase: NYE86_30865, NYE86_32285; methenyltetrahydrofolate cyclohydrolase: NYE86_32275.
5,10-Methenyltetrahydrofolate => 5,10-Methylenetetrahydrofolate. 5,10-Methylenetetrahydrofolate + NADP+ <=> 5,10-Methenyltetrahydrofolate + NADPH (R01220, EC 1.5.1.5). Catalysed by methylenetetrahydrofolate dehydrogenase (NADP+) / methenyltetrahydrofolate cyclohydrolase: NYE86_30865, NYE86_32285.
5,10-Methylenetetrahydrofolate => 5-Methyltetrahydrofolate. 5-Methyltetrahydrofolate + NAD+ <=> 5,10-Methylenetetrahydrofolate + NADH + H+ (R07168, EC 1.5.1.54). Catalysed by methylenetetrahydrofolate reductase (NADH): metF (NYE86_09370).
Acetate => Acetyl-CoA. ATP + Acetate + CoA <=> AMP + Diphosphate + Acetyl-CoA (R00235, EC 6.2.1.1). Catalysed by acetyl-CoA synthetase: acs (NYE86_13425), NYE86_24660, acs (NYE86_33870).

[Modules complete in this genome]
Phosphate acetyltransferase-acetate kinase pathway, acetyl-CoA => acetate (M00579)
